A KEGG organism pathway
Organism: Delphinapterus leucas (beluga whale) (Eukaryotes > Animals > Mammals > Artiodactyla)
Derived from the reference map by orthology, which does not show that the pathway is active here.

Interactions and regulation (reference wiring, genes placed by orthology)
  Key: -> activation, -| inhibition, => induced expression, =| repressed expression, --- binding, -+- dissociation, ..> indirect effect, -/- lost interaction, ... state change.
  PTPN1 group (PTPN1, PTPN11, PTPRF, 111187198 [PTPN11]) -| INSR
  PTPN1 group -| IRS1 (dephosphorylation)
  INSR -> IRS1 (phosphorylation)
  IRS1 -> PIK3CA group (PIK3CA, PIK3CB, PIK3CD, PIK3R2, PIK3R3, PIK3R1)
  PIK3CA group -> PRKCZ
  INS -> RPS6KA1 group (RPS6KA1, RPS6KA3, RPS6KA2, RPS6KA6) (indirect effect)
  INS -> INSR
  RPS6KA1 group -> PPP1CB group (PPP1CB, PPP1CA, PPP1CC, PPP1R3E, PPP1R3C, PPP1R3B, PPP1R3A, PPP1R3D) (phosphorylation)
  PPP1CB group -> GYS2/GYS1 (dephosphorylation)
  GYS2/GYS1 -> Starch
  PRKCB -| INSR (phosphorylation)
  MTOR -> RPS6KB1/RPS6KB2 (phosphorylation)
  RPS6KB1/RPS6KB2 -| IRS1 (phosphorylation)
  GSK3B -| GYS2/GYS1 (phosphorylation)
  TRIB3 -| AKT1/AKT3/AKT2
  PRKAA2 group (PRKAA2, PRKAA1, PRKAB2, PRKAB1, PRKAG3, PRKAG1, PRKAG2) -| ACACB (phosphorylation)
  Malonyl-CoA -| CPT1B
  N-Acylsphingosine -> PRKCQ/PRKCB/PRKCD; PTPA
  PRKCQ/PRKCB/PRKCD -| IRS1 (phosphorylation)
  PTPA -| AKT1/AKT3/AKT2 (dephosphorylation)
  INS -> NR1H3/NR1H2; SREBF1 (indirect effect)
  INSR -> IRS2 (phosphorylation)
  IRS1 -> PIK3CA group
  IRS2 -> PIK3CA group
  NR1H3/NR1H2 -> SREBF1 (indirect effect)
  SREBF1 => ACACB
  PPP1CB group -| PYGL/PYGM/PYGB (dephosphorylation, indirect effect)
  PYGL/PYGM/PYGB -> D-Glucose (indirect effect)
  D-Fructose ..> PPARGC1B
  D-Fructose -> MLX/MLXIPL/MLXIP (indirect effect)
  PPARGC1B -> SREBF1; MLX/MLXIPL/MLXIP
  MLX/MLXIPL/MLXIP => ACACB
  D-Glucose ..> PTPA
  PTPA -> MLX/MLXIPL/MLXIP (dephosphorylation)
  PPARGC1A -> PPARA
  PPARA -> TRIB3
  FOXO1 => PCK2/PCK1; G6PC1/G6PC3/G6PC2
  G6PC1/G6PC3/G6PC2 -> D-Glucose (indirect effect)
  PCK2/PCK1 -> D-Glucose (indirect effect)
  Malonyl-CoA -| CPT1A
  Diacylglycerol -> PRKCE; IKBKB
  PRKCE -> MAPK10/MAPK9/MAPK8
  PRKCE -| INSR (phosphorylation)
  MAPK10/MAPK9/MAPK8 -| IRS2 (phosphorylation)
  INSR -> OGT (phosphorylation)
  IRS1 -> PIK3CA group (phosphorylation)
  PIK3CA group -> Phosphatidylinositol-3,4,5-trisphosphate
  Phosphatidylinositol-3,4,5-trisphosphate -> PDPK1
  PDPK1 -> AKT1/AKT3/AKT2 (phosphorylation)
  AKT1/AKT3/AKT2 -> NOS3 (phosphorylation)
  AKT1/AKT3/AKT2 -| GSK3B; FOXO1 (phosphorylation)
  NOS3 -> Nitric oxide
  GYS2/GYS1 glycosylates OGT
  GYS2/GYS1 -> (Gal)3 (GlcNAc)4 (Man)3
  OGT -| IRS1; PIK3CA group; PDPK1; AKT1/AKT3/AKT2 (glycosylation)
  OGT glycosylates NOS3, GSK3B, NR1H3/NR1H2 and MLX/MLXIPL/MLXIP
  PTEN -| Phosphatidylinositol-3,4,5-trisphosphate (dephosphorylation)
  OGA -| OGT (indirect effect)
  IL6 -> STAT3 (indirect effect)
  STAT3 => SOCS3
  SOCS3 -| IRS1 (indirect effect)
  Nitric oxide -| IRS1
  TNF -> TNFRSF1A
  TNFRSF1A -> MAPK10/MAPK9/MAPK8; IKBKB (indirect effect)
  IKBKB phosphorylates NFKBIA
  IKBKB -| IRS1 (phosphorylation)
  NFKBIA -+- NFKB1/RELA
  NFKB1/RELA -> NOS3 (indirect effect)
  NFKB1/RELA => IL6; TNF
  NOS3 -> Nitric oxide (indirect effect)
  MAPK10/MAPK9/MAPK8 -| IRS1 (phosphorylation)
  SOCS3 ..> SREBF1
  SOCS3 -| IRS1; IRS2
  SREBF1 -| IRS2 (indirect effect)
  IKBKB -| IRS2 (phosphorylation)
  OGT glycosylates CRTC2 and FOXO1
  CRTC2 -> CREB1 group (CREB1, CREB3L3, CREB3L4, CREB3L2, CREB3L1, CREB3, CREB5)
  CREB1 group -> PPARGC1A (indirect effect)
  PPARGC1A -> OGT

Genes
  PYGL (111173167): glycogen phosphorylase, liver form [K00688; EC 2.4.1.1]
  PYGM (111183795): glycogen phosphorylase, muscle form [K00688; EC 2.4.1.1]
  PYGB (111185029): glycogen phosphorylase, brain form [K00688; EC 2.4.1.1]
  GYS2 (111176834): glycogen [starch] synthase, liver isoform X1 [K00693; EC 2.4.1.11]
  GYS1 (111180638): glycogen [starch] synthase, muscle isoform X1 [K00693; EC 2.4.1.11]
  GFPT1 (111167881): glutamine--fructose-6-phosphate aminotransferase [isomerizing] 1 [K00820; EC 2.6.1.16]
  GFPT2 (111169268): glutamine--fructose-6-phosphate aminotransferase [isomerizing] 2 [K00820; EC 2.6.1.16]
  PIK3CA (111173839): phosphatidylinositol 4,5-bisphosphate 3-kinase catalytic subunit alpha isoform [K00922; EC 2.7.1.153]
  PIK3CB (111179235): phosphatidylinositol 4,5-bisphosphate 3-kinase catalytic subunit beta isoform isoform X1 [K00922; EC 2.7.1.153]
  PIK3CD (111187262): phosphatidylinositol 4,5-bisphosphate 3-kinase catalytic subunit delta isoform [K00922; EC 2.7.1.153]
  G6PC1 (111166431): glucose-6-phosphatase [K01084; EC 3.1.3.9]
  G6PC3 (111170188): glucose-6-phosphatase 3 isoform X1 [K01084; EC 3.1.3.9]
  G6PC2 (111172957): glucose-6-phosphatase 2 isoform X1 [K01084; EC 3.1.3.9]
  PTEN (111172530): phosphatidylinositol 3,4,5-trisphosphate 3-phosphatase and dual-specificity protein phosphatase PTEN isoform X1 [K01110; EC 3.1.3.16, 3.1.3.48, 3.1.3.67]
  PCK2 (111164167): phosphoenolpyruvate carboxykinase [GTP], mitochondrial isoform X1 [K01596; EC 4.1.1.32]
  PCK1 (111186712): phosphoenolpyruvate carboxykinase, cytosolic [GTP] isoform X1 [K01596; EC 4.1.1.32]
  ACACB (111162815): acetyl-CoA carboxylase 2 isoform X1 [K01946; EC 6.4.1.2, 6.3.4.14, 2.1.3.15]
  NFKB1 (111179110): nuclear factor NF-kappa-B p105 subunit isoform X1 [K02580]
  PIK3R2 (111166652): phosphatidylinositol 3-kinase regulatory subunit beta [K02649]
  PIK3R3 (111175760): phosphatidylinositol 3-kinase regulatory subunit gamma isoform X1 [K02649]
  PIK3R1 (111185984): phosphatidylinositol 3-kinase regulatory subunit alpha isoform X1 [K02649]
  GSK3B (111168040): glycogen synthase kinase-3 beta isoform X1 [K03083; EC 2.7.11.26]
  TNF (111170657): tumor necrosis factor [K03156]
  TNFRSF1A (111176656): tumor necrosis factor receptor superfamily member 1A [K03158]
  RPS6KA1 (111163216): ribosomal protein S6 kinase alpha-1 isoform X1 [K04373; EC 2.7.11.1]
  RPS6KA3 (111167550): ribosomal protein S6 kinase alpha-3 isoform X1 [K04373; EC 2.7.11.1]
  RPS6KA2 (111167745): ribosomal protein S6 kinase alpha-2 isoform X1 [K04373; EC 2.7.11.1]
  RPS6KA6 (111178262): ribosomal protein S6 kinase alpha-6 isoform X1 [K04373; EC 2.7.11.1]
  MAPK10 (111168108): mitogen-activated protein kinase 10 isoform X1 [K04440; EC 2.7.11.24]
  MAPK9 (111169265): mitogen-activated protein kinase 9 isoform X1 [K04440; EC 2.7.11.24]
  MAPK8 (111169895): mitogen-activated protein kinase 8 isoform X1 [K04440; EC 2.7.11.24]
  AKT1 (111176008): RAC-alpha serine/threonine-protein kinase isoform X1 [K04456; EC 2.7.11.1]
  AKT3 (111177559): RAC-gamma serine/threonine-protein kinase [K04456; EC 2.7.11.1]
  AKT2 (111180855): RAC-beta serine/threonine-protein kinase [K04456; EC 2.7.11.1]
  INS (111183606): insulin isoform X1 [K04526]
  INSR (111165931): insulin receptor [K04527; EC 2.7.10.1]
  RPS6KB1 (111163760): ribosomal protein S6 kinase beta-1 isoform X1 [K04688; EC 2.7.11.1]
  RPS6KB2 (111183673): ribosomal protein S6 kinase beta-2 isoform X1 [K04688; EC 2.7.11.1]
  STAT3 (111166491): signal transducer and activator of transcription 3 isoform X1 [K04692]
  SOCS3 (111182757): suppressor of cytokine signaling 3 [K04696]
  NFKBIA (111173225): NF-kappa-B inhibitor alpha [K04734]
  RELA (111183745): transcription factor p65 isoform X1 [K04735]
  IL6 (111181978): interleukin-6 [K05405]
  PTPRF (111175705): receptor-type tyrosine-protein phosphatase F isoform X1 [K05695; EC 3.1.3.48]
  PTPN1 (111186782): tyrosine-protein phosphatase non-receptor type 1 isoform X1 [K05696; EC 3.1.3.48]
  CREB1 (111171769): cyclic AMP-responsive element-binding protein 1 isoform X1 [K05870]
  PRKCD (111174287): protein kinase C delta type isoform X1 [K06068; EC 2.7.11.13]
  111164620: platelet glycoprotein 4-like [K06259]
  111164621: platelet glycoprotein 4 [K06259]
  PPP1CB (111174925): serine/threonine-protein phosphatase PP1-beta catalytic subunit [K06269; EC 3.1.3.16]
  PPP1CA (111183676): serine/threonine-protein phosphatase PP1-alpha catalytic subunit [K06269; EC 3.1.3.16]
  PPP1CC (111186906): serine/threonine-protein phosphatase PP1-gamma catalytic subunit isoform X1 [K06269; EC 3.1.3.16]
  PDPK1 (111185202): 3-phosphoinositide-dependent protein kinase 1 isoform X1 [K06276; EC 2.7.11.1]
  IRS2 (111176387): insulin receptor substrate 2 [K07187]
  PPP1R3E (111164108): protein phosphatase 1 regulatory subunit 3A/B/C/D/E [K07189]
  PPP1R3C (111172499): protein phosphatase 1 regulatory subunit 3A/B/C/D/E [K07189]
  PPP1R3B (111173466): protein phosphatase 1 regulatory subunit 3A/B/C/D/E [K07189]
  PPP1R3A (111182861): protein phosphatase 1 regulatory subunit 3A/B/C/D/E [K07189]
  PPP1R3D (111186700): protein phosphatase 1 regulatory subunit 3A/B/C/D/E [K07189]
  SLC2A4 (111185702): solute carrier family 2, facilitated glucose transporter member 4 isoform X1 [K07191]
  SREBF1 (111167734): sterol regulatory element-binding protein 1 isoform X1 [K07197]
  PRKAA2 (111175861): 5'-AMP-activated protein kinase catalytic subunit alpha-2 isoform X1 [K07198; EC 2.7.11.31]
  PRKAA1 (111187179): 5'-AMP-activated protein kinase catalytic subunit alpha-1 isoform X1 [K07198; EC 2.7.11.31]
  PRKAB2 (111179952): 5'-AMP-activated protein kinase subunit beta-2 [K07199]
  PRKAB1 (111186924): 5'-AMP-activated protein kinase subunit beta-1 [K07199]
  PRKAG3 (111172089): 5'-AMP-activated protein kinase subunit gamma-3 [K07200]
  PRKAG1 (111174056): 5'-AMP-activated protein kinase subunit gamma-1 isoform X1 [K07200]
  PRKAG2 (111176617): 5'-AMP-activated protein kinase subunit gamma-2 isoform X1 [K07200]
  FOXO1 (111175267): forkhead box protein O1 [K07201]
  PPARGC1A (111171000): peroxisome proliferator-activated receptor gamma coactivator 1-alpha isoform X1 [K07202]
  MTOR (111187265): serine/threonine-protein kinase mTOR isoform X1 [K07203; EC 2.7.11.1]
  IKBKB (111173552): inhibitor of nuclear factor kappa-B kinase subunit beta isoform X1 [K07209; EC 2.7.11.10]
  111187198: tyrosine-protein phosphatase non-receptor type 11-like [K07293; EC 3.1.3.48]
  PTPN11 (111188123): tyrosine-protein phosphatase non-receptor type 11 isoform X1 [K07293; EC 3.1.3.48]
  PPARA (111186471): peroxisome proliferator-activated receptor alpha [K07294]
  SLC2A1 (111175689): solute carrier family 2, facilitated glucose transporter member 1 isoform X1 [K07299]
  SLC2A2 (111174077): solute carrier family 2, facilitated glucose transporter member 2 isoform X1 [K07593]
  NR1H2 (111181092): oxysterols receptor LXR-beta isoform X1 [K08535]
  NR1H3 (111183967): oxysterols receptor LXR-alpha isoform X1 [K08536]
  SLC27A1 (111166587): long-chain fatty acid transport protein 1 isoform X1 [K08745; EC 6.2.1.-]
  SLC27A4 (111177167): long-chain fatty acid transport protein 4 [K08745; EC 6.2.1.-]
  SLC27A2 (111181607): very long-chain acyl-CoA synthetase isoform X1 [K08746; EC 6.2.1.-, 6.2.1.3]
  SLC27A5 (111170038): bile acyl-CoA synthetase [K08748; EC 6.2.1.7]
  SLC27A6 (111182390): long-chain fatty acid transport protein 6 [K08749]
  CPT1A (111183641): carnitine O-palmitoyltransferase 1, liver isoform [K08765; EC 2.3.1.21]
  SLC27A3 (111166969): solute carrier family 27 member 3 isoform X1 [K08772; EC 6.2.1.-]
  CREB5 (111180225): cyclic AMP-responsive element-binding protein 5 isoform X1 [K09047]
  CREB3L3 (111166195): cyclic AMP-responsive element-binding protein 3-like protein 3 [K09048]
  CREB3L4 (111167181): cyclic AMP-responsive element-binding protein 3-like protein 4 isoform X1 [K09048]
  CREB3L2 (111177962): cyclic AMP-responsive element-binding protein 3-like protein 2 [K09048]
  CREB3L1 (111183987): cyclic AMP-responsive element-binding protein 3-like protein 1 [K09048]
  CREB3 (111188007): cyclic AMP-responsive element-binding protein 3 [K09048]
  MLX (111166253): max-like protein X isoform X1 [K09113]
  MLXIPL (111182038): carbohydrate-responsive element-binding protein isoform X1 [K09113]
  MLXIP (111186867): MLX-interacting protein isoform X1 [K09113]
  OGT (111167771): UDP-N-acetylglucosamine--peptide N-acetylglucosaminyltransferase 110 kDa subunit isoform X1 [K09667; EC 2.4.1.255]
  AGT (111163985): angiotensinogen [K09821]
  NOS3 (111176849): nitric oxide synthase, endothelial [K13242; EC 1.14.13.39]
  OGA (111172372): protein O-GlcNAcase [K15719; EC 3.2.1.169, 2.3.1.48]
  IRS1 (111171885): insulin receptor substrate 1 [K16172]
  CRTC2 (111167180): CREB-regulated transcription coactivator 2 [K16333]
  PTPA (111177137): serine/threonine-protein phosphatase 2A activator [K17605]
  TBC1D4 (111176487): TBC1 domain family member 4 isoform X1 [K17902]
  PPARGC1B (111183080): peroxisome proliferator-activated receptor gamma coactivator 1-beta [K17962]
  PRKCE (111174803): protein kinase C epsilon type isoform X1 [K18050; EC 2.7.11.13]
  PRKCQ (111177982): protein kinase C theta type isoform X1 [K18052; EC 2.7.11.13]
  PRKCZ (111187277): protein kinase C zeta type isoform X1 [K18952; EC 2.7.11.13]
  TRIB3 (111184339): LOW QUALITY PROTEIN: tribbles homolog 3 [K19518]
  CPT1B (111186301): carnitine O-palmitoyltransferase 1, muscle isoform isoform X1 [K19523; EC 2.3.1.21]
  PRKCB (111182232): protein kinase C beta type isoform X1 [K19662; EC 2.7.11.13]

Name of this pathway: Insulin resistance - Delphinapterus leucas (beluga whale)
KEGG pathway dle04931
Class: Human Diseases > Endocrine and metabolic disease
